AGORA2 Bacillus rubiinfantis mt2: Fatty acid synthesis (part 1 of 2)
Organism: Bacillus rubiinfantis mt2
144 reactions and 40 genes.

1. 2-methylpropionyl-ACPmalonyl-[acyl-carrier-protein] C-acyltransferase (decarboxylating), EC 2.3.1.41
   2-methylpropionyl-ACP,isobutyryl-ACP + H+ + Malonyl-[acyl-carrier protein] → 4-methyl-3-oxo-pentanoyl-ACP + acyl carrier protein + CO2  (cytosol)
   Genes: (BN1069_RS18045 or BN1069_RS15205) and BN1069_RS15210

2. 4-methyl-3-oxo-pentanoyl-ACPNADP+ oxidoreductase, EC 1.1.1.100
   4-methyl-3-oxo-pentanoyl-ACP + H+ + NADPH ⇌ 4-methyl-3-hydroxy-pentanoyl-ACP + NADP+  (cytosol)
   Genes: BN1069_RS09930 or BN1069_RS05105 or BN1069_RS14070 or BN1069_RS17335 or BN1069_RS15865 or BN1069_RS11245 or BN1069_RS05060 or BN1069_RS12990 or BN1069_RS12850 or BN1069_RS03465 or BN1069_RS15875 or BN1069_RS05065

3. 3-methylbutanoyl-ACPmalonyl-[acyl-carrier-protein] C-acyltransferase (decarboxylating), EC 2.3.1.41
   3-methylbutanoyl-ACP,isovaleryl-ACP + H+ + Malonyl-[acyl-carrier protein] → 5-methyl-3-oxo-hexanoyl-ACP + acyl carrier protein + CO2  (cytosol)
   Genes: (BN1069_RS15205 or BN1069_RS18045) and BN1069_RS15210

4. 5-methyl-3-oxo-hexanoyl-ACPNADP+ oxidoreductase, EC 1.1.1.100
   5-methyl-3-oxo-hexanoyl-ACP + H+ + NADPH ⇌ 5-methyl-3-hydroxy-hexanoyl-ACP + NADP+  (cytosol)
   Genes: BN1069_RS05105 or BN1069_RS14070 or BN1069_RS17335 or BN1069_RS09930 or BN1069_RS15875 or BN1069_RS05065 or BN1069_RS05060 or BN1069_RS12850 or BN1069_RS03465 or BN1069_RS12990 or BN1069_RS15865 or BN1069_RS11245

5. 5-methyl-3-hydroxy-hexanoyl-ACP hydro-lyase, EC 4.2.1.59
   5-methyl-3-hydroxy-hexanoyl-ACP → 5-methyl-trans-hex-2-enoyl-ACP + H2O  (cytosol)

6. 5mthex2eACP[c][e]:nad[c]P+ oxidoreductase (A-specific), EC 1.3.1.10
   5-methyl-trans-hex-2-enoyl-ACP + H+ + NADPH → 5-methyl-hexanoyl-ACP + NADP+  (cytosol)
   Genes: BN1069_RS16250

7. 5-methyl-hexanoyl-ACPmalonyl-[acyl-carrier-protein] C-acyltransferase (decarboxylating), EC 2.3.1.41
   5-methyl-hexanoyl-ACP + H+ + Malonyl-[acyl-carrier protein] → 7-methyl-3-oxo-octanoyl-ACP + acyl carrier protein + CO2  (cytosol)
   Genes: (BN1069_RS15205 or BN1069_RS18045) and BN1069_RS15210

8. 7-methyl-3-oxo-octanoyl-ACPNADP+ oxidoreductase, EC 1.1.1.100
   7-methyl-3-oxo-octanoyl-ACP + H+ + NADPH ⇌ 7-methyl-3-hydroxy-octanoyl-ACP + NADP+  (cytosol)
   Genes: BN1069_RS05060 or BN1069_RS12990 or BN1069_RS03465 or BN1069_RS12850 or BN1069_RS15875 or BN1069_RS05065 or BN1069_RS15865 or BN1069_RS11245 or BN1069_RS14070 or BN1069_RS05105 or BN1069_RS17335 or BN1069_RS09930

9. 7-methyl-3-hydroxy-octanoyl-ACP hydro-lyase, EC 4.2.1.59
   7-methyl-3-hydroxy-octanoyl-ACP → 7-methyl-trans-oct-2-enoyl-ACP + H2O  (cytosol)

10. 7mtoct2eACP[c][e]:nad[c]P+ oxidoreductase (A-specific), EC 1.3.1.10
   7-methyl-trans-oct-2-enoyl-ACP + H+ + NADPH → 7-methyl-octanoyl-ACP + NADP+  (cytosol)
   Genes: BN1069_RS16250

11. 7-methyl-octanoyl-ACPmalonyl-[acyl-carrier-protein] C-acyltransferase (decarboxylating), EC 2.3.1.41
   7-methyl-octanoyl-ACP + H+ + Malonyl-[acyl-carrier protein] → 9-methyl-3-oxo-decanoyl-ACP + acyl carrier protein + CO2  (cytosol)
   Genes: (BN1069_RS18045 or BN1069_RS15205) and BN1069_RS15210

12. 9-methyl-3-oxo-decanoyl-ACPNADP+ oxidoreductase, EC 1.1.1.100
   9-methyl-3-oxo-decanoyl-ACP + H+ + NADPH ⇌ 9-methyl-3-hydroxy-decanoyl-ACP + NADP+  (cytosol)
   Genes: BN1069_RS09930 or BN1069_RS05105 or BN1069_RS14070 or BN1069_RS17335 or BN1069_RS15865 or BN1069_RS11245 or BN1069_RS05060 or BN1069_RS12990 or BN1069_RS03465 or BN1069_RS12850 or BN1069_RS05065 or BN1069_RS15875

13. 9-methyl-3-hydroxy-decanoyl-ACP hydro-lyase, EC 4.2.1.59
   9-methyl-3-hydroxy-decanoyl-ACP → 9-methyl-trans-dec-2-enoyl-ACP + H2O  (cytosol)

14. 9mtdec2eACP[c][e]:nad[c]P+ oxidoreductase (A-specific, EC 1.3.1.10
   9-methyl-trans-dec-2-enoyl-ACP + H+ + NADPH → 9-methyl-decanoyl-ACP + NADP+  (cytosol)
   Genes: BN1069_RS16250

15. 9-methyl-decanoyl-ACPmalonyl-[acyl-carrier-protein] C-acyltransferase (decarboxylating), EC 2.3.1.41
   9-methyl-decanoyl-ACP + H+ + Malonyl-[acyl-carrier protein] → 11-methyl-3-oxo-dodecanoyl-ACP + acyl carrier protein + CO2  (cytosol)
   Genes: BN1069_RS15210 and (BN1069_RS18045 or BN1069_RS15205)

16. 11-methyl-3-oxo-dodecanoyl-ACPNADP+ oxidoreductase, EC 1.1.1.100
   11-methyl-3-oxo-dodecanoyl-ACP + H+ + NADPH ⇌ 11-methyl-3-hydroxy-dodecanoyl-ACP + NADP+  (cytosol)
   Genes: BN1069_RS12850 or BN1069_RS03465 or BN1069_RS12990 or BN1069_RS05060 or BN1069_RS15875 or BN1069_RS05065 or BN1069_RS11245 or BN1069_RS15865 or BN1069_RS17335 or BN1069_RS14070 or BN1069_RS05105 or BN1069_RS09930

17. 11-methyl-3-hydroxy-dodecanoyl-ACP hydro-lyase, EC 4.2.1.59
   11-methyl-3-hydroxy-dodecanoyl-ACP → 11-methyl-trans-dodec-2-enoyl-ACP + H2O  (cytosol)

18. 11mtddec2eACP[c][e]:nad[c]P+ oxidoreductase (A-specific), EC 1.3.1.10
   11-methyl-trans-dodec-2-enoyl-ACP + H+ + NADPH → 11-methyl-dodecanoyl-ACP + NADP+  (cytosol)
   Genes: BN1069_RS16250

19. 11-methyl-dodecanoyl-ACPmalonyl-[acyl-carrier-protein] C-acyltransferase (decarboxylating), EC 2.3.1.41
   11-methyl-dodecanoyl-ACP + H+ + Malonyl-[acyl-carrier protein] → 13-methyl-3-oxo-tetra-decanoyl-ACP + acyl carrier protein + CO2  (cytosol)
   Genes: (BN1069_RS18045 or BN1069_RS15205) and BN1069_RS15210

20. 13-methyl-3-oxo-tetra-decanoyl-ACPNADP+ oxidoreductase, EC 1.1.1.100
   13-methyl-3-oxo-tetra-decanoyl-ACP + H+ + NADPH ⇌ 13-methyl-3-hydroxy-tetra-decanoyl-ACP + NADP+  (cytosol)
   Genes: BN1069_RS05105 or BN1069_RS14070 or BN1069_RS17335 or BN1069_RS09930 or BN1069_RS05060 or BN1069_RS12850 or BN1069_RS03465 or BN1069_RS12990 or BN1069_RS15875 or BN1069_RS05065 or BN1069_RS15865 or BN1069_RS11245

21. 13-methyl-3-hydroxy-tetra-decanoyl-ACP hydro-lyase, EC 4.2.1.59
   13-methyl-3-hydroxy-tetra-decanoyl-ACP → 13-methyl-trans-tetra-dec-2-enoyl-ACP + H2O  (cytosol)

22. 13mtmrs2eACP[c][e]:nad[c]P+ oxidoreductase (A-specific), EC 1.3.1.10
   13-methyl-trans-tetra-dec-2-enoyl-ACP + H+ + NADPH → 13-methyl-tetra-decanoyl-ACP + NADP+  (cytosol)
   Genes: BN1069_RS16250

23. 13-methyl-tetra-decanoyl-ACPmalonyl-[acyl-carrier-protein] C-acyltransferase (decarboxylating), EC 2.3.1.41
   13-methyl-tetra-decanoyl-ACP + H+ + Malonyl-[acyl-carrier protein] → 15-methyl-3-oxo-hexa-decanoyl-ACP + acyl carrier protein + CO2  (cytosol)
   Genes: BN1069_RS15210 and (BN1069_RS15205 or BN1069_RS18045)

24. 15-methyl-3-oxo-hexa-decanoyl-ACPNADP+ oxidoreductase, EC 1.1.1.100
   15-methyl-3-oxo-hexa-decanoyl-ACP + H+ + NADPH ⇌ 15-methyl-3-hydroxy-hexa-decanoyl-ACP + NADP+  (cytosol)
   Genes: BN1069_RS11245 or BN1069_RS15865 or BN1069_RS05065 or BN1069_RS15875 or BN1069_RS03465 or BN1069_RS12850 or BN1069_RS12990 or BN1069_RS05060 or BN1069_RS09930 or BN1069_RS17335 or BN1069_RS14070 or BN1069_RS05105

25. 15-methyl-3-hydroxy-hexa-decanoyl-ACP hydro-lyase, EC 4.2.1.59
   15-methyl-3-hydroxy-hexa-decanoyl-ACP → 15-methyl-trans-hexa-dec-2-enoyl-ACP + H2O  (cytosol)

26. 15mtpalm2eACP[c][e]:nad[c]P+ oxidoreductase (A-specific), EC 1.3.1.10
   15-methyl-trans-hexa-dec-2-enoyl-ACP + H+ + NADPH → 15-methyl-hexa-decanoyl-ACP + NADP+  (cytosol)
   Genes: BN1069_RS16250

27. 15-methyl-trans-hexa-dec-2-enoyl-ACPNAD+ oxidoreductase (A-specific), EC 1.3.1.9
   15-methyl-trans-hexa-dec-2-enoyl-ACP + H+ + NADH → 15-methyl-hexa-decanoyl-ACP + NAD+  (cytosol)
   Genes: BN1069_RS15050

28. 13-methyl-trans-tetra-dec-2-enoyl-ACPNAD+ oxidoreductase (A-specific), EC 1.3.1.9
   13-methyl-trans-tetra-dec-2-enoyl-ACP + H+ + NADH → 13-methyl-tetra-decanoyl-ACP + NAD+  (cytosol)
   Genes: BN1069_RS15050

29. 11-methyl-trans-dodec-2-enoyl-ACPNAD+ oxidoreductase (A-specific), EC 1.3.1.9
   11-methyl-trans-dodec-2-enoyl-ACP + H+ + NADH → 11-methyl-dodecanoyl-ACP + NAD+  (cytosol)
   Genes: BN1069_RS15050

30. 9-methyl-trans-dec-2-enoyl-ACPNAD+ oxidoreductase (A-specific), EC 1.3.1.9
   9-methyl-trans-dec-2-enoyl-ACP + H+ + NADH → 9-methyl-decanoyl-ACP + NAD+  (cytosol)
   Genes: BN1069_RS15050

31. 7-methyl-trans-oct-2-enoyl-ACPNAD+ oxidoreductase (A-specific), EC 1.3.1.9
   7-methyl-trans-oct-2-enoyl-ACP + H+ + NADH → 7-methyl-octanoyl-ACP + NAD+  (cytosol)
   Genes: BN1069_RS15050

32. 5-methyl-trans-hex-2-enoyl-ACPNAD+ oxidoreductase (A-specific), EC 1.3.1.9
   5-methyl-trans-hex-2-enoyl-ACP + H+ + NADH → 5-methyl-hexanoyl-ACP + NAD+  (cytosol)
   Genes: BN1069_RS15050

33. 4-methyl-3-oxo-hexanoyl-ACPmalonyl-[acyl-carrier-protein] C-acyltransferase (decarboxylating), EC 2.3.1.41
   2-methylbutanoyl-ACP,2-methylbutyryl-ACP + H+ + Malonyl-[acyl-carrier protein] → 4-methyl-3-oxo-hexanoyl-ACP + acyl carrier protein + CO2  (cytosol)
   Genes: BN1069_RS15210 and (BN1069_RS15205 or BN1069_RS18045)

34. 4-methyl-3-oxo-hexanoyl-ACPNADP+ oxidoreductase, EC 1.1.1.100
   4-methyl-3-oxo-hexanoyl-ACP + H+ + NADPH ⇌ 4-methyl-3-hydroxy-hexanoyl-ACP + NADP+  (cytosol)
   Genes: BN1069_RS12850 or BN1069_RS03465 or BN1069_RS12990 or BN1069_RS05060 or BN1069_RS05065 or BN1069_RS15875 or BN1069_RS11245 or BN1069_RS15865 or BN1069_RS17335 or BN1069_RS14070 or BN1069_RS05105 or BN1069_RS09930

35. 4-methyl-3-hydroxy-hexanoyl-ACP hydro-lyase, EC 4.2.1.59
   4-methyl-3-hydroxy-hexanoyl-ACP → 4-methyl-trans-hex-2-enoyl-ACP + H2O  (cytosol)

36. 4mthex2eACP[c][e]:nad[c]P+ oxidoreductase (A-specific), EC 1.3.1.10
   4-methyl-trans-hex-2-enoyl-ACP + H+ + NADPH → 4-methyl-hexanoyl-ACP + NADP+  (cytosol)
   Genes: BN1069_RS16250

37. 4-methyl-hexanoyl-ACPmalonyl-[acyl-carrier-protein] C-acyltransferase (decarboxylating), EC 2.3.1.41
   4-methyl-hexanoyl-ACP + H+ + Malonyl-[acyl-carrier protein] → 6-methyl-3-oxo-octanoyl-ACP + acyl carrier protein + CO2  (cytosol)
   Genes: BN1069_RS15210 and (BN1069_RS18045 or BN1069_RS15205)

38. 6-methyl-3-oxo-octanoyl-ACPNADP+ oxidoreductase, EC 1.1.1.100
   6-methyl-3-oxo-octanoyl-ACP + H+ + NADPH ⇌ 6-methyl-3-hydroxy-octanoyl-ACP + NADP+  (cytosol)
   Genes: BN1069_RS09930 or BN1069_RS05105 or BN1069_RS14070 or BN1069_RS17335 or BN1069_RS15865 or BN1069_RS11245 or BN1069_RS05065 or BN1069_RS15875 or BN1069_RS05060 or BN1069_RS12850 or BN1069_RS03465 or BN1069_RS12990

39. 6-methyl-3-hydroxy-octanoyl-ACP hydro-lyase, EC 4.2.1.59
   6-methyl-3-hydroxy-octanoyl-ACP → 6-methyl-trans-oct-2-enoyl-ACP + H2O  (cytosol)

40. 6mtoct2eACP[c][e]:nad[c]P+ oxidoreductase (A-specific), EC 1.3.1.10
   6-methyl-trans-oct-2-enoyl-ACP + H+ + NADPH → 6-methyl-octanoyl-ACP + NADP+  (cytosol)
   Genes: BN1069_RS16250

41. 6-methyl-octanoyl-ACPmalonyl-[acyl-carrier-protein] C-acyltransferase (decarboxylating), EC 2.3.1.41
   6-methyl-octanoyl-ACP + H+ + Malonyl-[acyl-carrier protein] → 8-methyl-3-oxo-decanoyl-ACP + acyl carrier protein + CO2  (cytosol)
   Genes: BN1069_RS15210 and (BN1069_RS15205 or BN1069_RS18045)

42. 8-methyl-3-oxo-decanoyl-ACPNADP+ oxidoreductase, EC 1.1.1.100
   8-methyl-3-oxo-decanoyl-ACP + H+ + NADPH ⇌ 8-methyl-3-hydroxy-decanoyl-ACP + NADP+  (cytosol)
   Genes: BN1069_RS09930 or BN1069_RS17335 or BN1069_RS05105 or BN1069_RS14070 or BN1069_RS11245 or BN1069_RS15865 or BN1069_RS12990 or BN1069_RS03465 or BN1069_RS12850 or BN1069_RS05060 or BN1069_RS05065 or BN1069_RS15875

43. 8-methyl-3-hydroxy-decanoyl-ACP hydro-lyase, EC 4.2.1.59
   8-methyl-3-hydroxy-decanoyl-ACP → 8-methyl-trans-dec-2-enoyl-ACP + H2O  (cytosol)

44. 8mtdec2eACP[c][e]:nad[c]P+ oxidoreductase (A-specific), EC 1.3.1.10
   8-methyl-trans-dec-2-enoyl-ACP + H+ + NADPH → 8-methyl-decanoyl-ACP + NADP+  (cytosol)
   Genes: BN1069_RS16250

45. 8-methyl-decanoyl-ACPmalonyl-[acyl-carrier-protein] C-acyltransferase (decarboxylating), EC 2.3.1.41
   8-methyl-decanoyl-ACP + H+ + Malonyl-[acyl-carrier protein] → 10-methyl-3-oxo-dodecanoyl-ACP + acyl carrier protein + CO2  (cytosol)
   Genes: (BN1069_RS15205 or BN1069_RS18045) and BN1069_RS15210

46. 10-methyl-3-oxo-dodecanoyl-ACPNADP+ oxidoreductase, EC 1.1.1.100
   10-methyl-3-oxo-dodecanoyl-ACP + H+ + NADPH ⇌ 10-methyl-3-hydroxy-dodecanoyl-ACP + NADP+  (cytosol)
   Genes: BN1069_RS05105 or BN1069_RS14070 or BN1069_RS17335 or BN1069_RS09930 or BN1069_RS05060 or BN1069_RS12990 or BN1069_RS12850 or BN1069_RS03465 or BN1069_RS05065 or BN1069_RS15875 or BN1069_RS15865 or BN1069_RS11245

47. 10-methyl-3-hydroxy-dodecanoyl-ACP hydro-lyase, EC 4.2.1.59
   10-methyl-3-hydroxy-dodecanoyl-ACP → 10-methyl-trans-dodec-2-enoyl-ACP + H2O  (cytosol)

48. 10mtddec2eACP[c][e]:nad[c]P+ oxidoreductase (A-specific), EC 1.3.1.10
   10-methyl-trans-dodec-2-enoyl-ACP + H+ + NADPH → 10-methyl-dodecanoyl-ACP + NADP+  (cytosol)
   Genes: BN1069_RS16250

49. 10-methyl-dodecanoyl-ACPmalonyl-[acyl-carrier-protein] C-acyltransferase (decarboxylating), EC 2.3.1.41
   10-methyl-dodecanoyl-ACP + H+ + Malonyl-[acyl-carrier protein] → 12-methyl-3-oxo-tetra-decanoyl-ACP + acyl carrier protein + CO2  (cytosol)
   Genes: BN1069_RS15210 and (BN1069_RS18045 or BN1069_RS15205)

50. 12-methyl-3-oxo-tetra-decanoyl-ACPNADP+ oxidoreductase, EC 1.1.1.100
   12-methyl-3-oxo-tetra-decanoyl-ACP + H+ + NADPH ⇌ 12-methyl-3-hydroxy-tetra-decanoyl-ACP + NADP+  (cytosol)
   Genes: BN1069_RS15865 or BN1069_RS11245 or BN1069_RS05060 or BN1069_RS12850 or BN1069_RS03465 or BN1069_RS12990 or BN1069_RS15875 or BN1069_RS05065 or BN1069_RS09930 or BN1069_RS14070 or BN1069_RS05105 or BN1069_RS17335

51. 12-methyl-3-hydroxy-tetra-decanoyl-ACP hydro-lyase, EC 4.2.1.59
   12-methyl-3-hydroxy-tetra-decanoyl-ACP → 12-methyl-trans-tetra-dec-2-enoyl-ACP + H2O  (cytosol)

52. 12mtmrs2eACP[c][e]:nad[c]P+ oxidoreductase (A-specific), EC 1.3.1.10
   12-methyl-trans-tetra-dec-2-enoyl-ACP + H+ + NADPH → 12-methyl-tetra-decanoyl-ACP + NADP+  (cytosol)
   Genes: BN1069_RS16250

53. 12-methyl-tetra-decanoyl-ACPmalonyl-[acyl-carrier-protein] C-acyltransferase (decarboxylating), EC 2.3.1.41
   12-methyl-tetra-decanoyl-ACP + H+ + Malonyl-[acyl-carrier protein] → 14-methyl-3-oxo-hexa-decanoyl-ACP + acyl carrier protein + CO2  (cytosol)
   Genes: (BN1069_RS15205 or BN1069_RS18045) and BN1069_RS15210

54. 14-methyl-3-oxo-hexa-decanoyl-ACPNADP+ oxidoreductase, EC 1.1.1.100
   14-methyl-3-oxo-hexa-decanoyl-ACP + H+ + NADPH ⇌ 14-methyl-3-hydroxy-hexa-decanoyl-ACP + NADP+  (cytosol)
   Genes: BN1069_RS05065 or BN1069_RS15875 or BN1069_RS05060 or BN1069_RS03465 or BN1069_RS12850 or BN1069_RS12990 or BN1069_RS15865 or BN1069_RS11245 or BN1069_RS05105 or BN1069_RS14070 or BN1069_RS17335 or BN1069_RS09930

55. 14-methyl-3-hydroxy-hexa-decanoyl-ACP hydro-lyase, EC 4.2.1.59
   14-methyl-3-hydroxy-hexa-decanoyl-ACP → 14-methyl-trans-hexa-dec-2-enoyl-ACP + H2O  (cytosol)

56. 14mtpalm2eACP[c][e]:nad[c]P+ oxidoreductase (A-specific), EC 1.3.1.10
   14-methyl-trans-hexa-dec-2-enoyl-ACP + H+ + NADPH → 14-methyl-hexa-decanoyl-ACP + NADP+  (cytosol)
   Genes: BN1069_RS16250

57. 14-methyl-trans-hexa-dec-2-enoyl-ACPNAD+ oxidoreductase (A-specific), EC 1.3.1.9
   14-methyl-trans-hexa-dec-2-enoyl-ACP + H+ + NADH → 14-methyl-hexa-decanoyl-ACP + NAD+  (cytosol)
   Genes: BN1069_RS15050

58. 12-methyl-trans-tetra-dec-2-enoyl-ACPNAD+ oxidoreductase (A-specific), EC 1.3.1.9
   12-methyl-trans-tetra-dec-2-enoyl-ACP + H+ + NADH → 12-methyl-tetra-decanoyl-ACP + NAD+  (cytosol)
   Genes: BN1069_RS15050

59. 10-methyl-trans-dodec-2-enoyl-ACPNAD+ oxidoreductase (A-specific), EC 1.3.1.9
   10-methyl-trans-dodec-2-enoyl-ACP + H+ + NADH → 10-methyl-dodecanoyl-ACP + NAD+  (cytosol)
   Genes: BN1069_RS15050

60. 8-methyl-trans-dec-2-enoyl-ACPNAD+ oxidoreductase (A-specific), EC 1.3.1.9
   8-methyl-trans-dec-2-enoyl-ACP + H+ + NADH → 8-methyl-decanoyl-ACP + NAD+  (cytosol)
   Genes: BN1069_RS15050

61. 6-methyl-trans-oct-2-enoyl-ACPNAD+ oxidoreductase (A-specific), EC 1.3.1.9
   6-methyl-trans-oct-2-enoyl-ACP + H+ + NADH → 6-methyl-octanoyl-ACP + NAD+  (cytosol)
   Genes: BN1069_RS15050

62. 4-methyl-trans-hex-2-enoyl-ACPNAD+ oxidoreductase (A-specific), EC 1.3.1.9
   4-methyl-trans-hex-2-enoyl-ACP + H+ + NADH → 4-methyl-hexanoyl-ACP + NAD+  (cytosol)
   Genes: BN1069_RS15050

63. enoyl-[acyl-carrier-protein] reductase (NADH) (n-C10:0), EC 1.3.1.9
   H+ + NADH + trans-Dec-2-enoyl-[acyl-carrier protein] → Decanoyl-ACP (n-C10:0ACP) + NAD+  (cytosol)
   Genes: BN1069_RS15050

64. 3-oxoacyl-[acyl-carrier-protein] synthase (n-C12:0), EC 2.3.1.41
   Decanoyl-ACP (n-C10:0ACP) + H+ + Malonyl-[acyl-carrier protein] → 3-Oxododecanoyl-[acyl-carrier protein] + acyl carrier protein + CO2  (cytosol)
   Genes: BN1069_RS15210 and (BN1069_RS18045 or BN1069_RS15205)

65. 3-oxoacyl-[acyl-carrier-protein] reductase (n-C12:0), EC 1.1.1.100
   3-Oxododecanoyl-[acyl-carrier protein] + H+ + NADPH ⇌ (R)-3-Hydroxydodecanoyl-[acyl-carrier protein] + NADP+  (cytosol)
   Genes: BN1069_RS05065 or BN1069_RS15875 or BN1069_RS03465 or BN1069_RS12990 or BN1069_RS12850 or BN1069_RS05060 or BN1069_RS11245 or BN1069_RS15865 or BN1069_RS17335 or BN1069_RS14070 or BN1069_RS05105 or BN1069_RS09930

66. enoyl-[acyl-carrier-protein] reductase (NADPH) (n-C10:0), EC 1.3.1.10
   H+ + NADPH + trans-Dec-2-enoyl-[acyl-carrier protein] → Decanoyl-ACP (n-C10:0ACP) + NADP+  (cytosol)
   Genes: BN1069_RS16250

67. 10mtundec2eACP[c][e]:nad[c]P+ oxidoreductase (A-specific), EC 1.3.1.10
   10-methyl-trans-undec-2-enoyl-ACP + H+ + NADPH → 10-methyl-undecanoyl-ACP + NADP+  (cytosol)
   Genes: BN1069_RS16250

68. 10-methyl-undecanoyl-ACPmalonyl-[acyl-carrier-protein] C-acyltransferase (decarboxylating), EC 2.3.1.41
   10-methyl-undecanoyl-ACP + H+ + Malonyl-[acyl-carrier protein] → 12-methyl-3-oxo-tridecanoyl-ACP + acyl carrier protein + CO2  (cytosol)
   Genes: BN1069_RS15210 and (BN1069_RS15205 or BN1069_RS18045)

69. 12-methyl-3-oxo-tridecanoyl-ACPNADP+ oxidoreductase, EC 1.1.1.100
   12-methyl-3-oxo-tridecanoyl-ACP + H+ + NADPH ⇌ 12-methyl-3-hydroxy-tridecanoyl-ACP + NADP+  (cytosol)
   Genes: BN1069_RS09930 or BN1069_RS14070 or BN1069_RS05105 or BN1069_RS17335 or BN1069_RS15865 or BN1069_RS11245 or BN1069_RS05060 or BN1069_RS12990 or BN1069_RS03465 or BN1069_RS12850 or BN1069_RS15875 or BN1069_RS05065

70. 10-methyl-trans-undec-2-enoyl-ACPNAD+ oxidoreductase (A-specific), EC 1.3.1.9
   10-methyl-trans-undec-2-enoyl-ACP + H+ + NADH → 10-methyl-undecanoyl-ACP + NAD+  (cytosol)
   Genes: BN1069_RS15050

71. enoyl-[acyl-carrier-protein] reductase (NADH) (n-C12:0), EC 1.3.1.9
   H+ + NADH + trans-Dodec-2-enoyl-[acyl-carrier protein] → Dodecanoyl-ACP (n-C12:0ACP) + NAD+  (cytosol)
   Genes: BN1069_RS15050

72. 3-oxoacyl-[acyl-carrier-protein] synthase (n-C14:0), EC 2.3.1.41
   Dodecanoyl-ACP (n-C12:0ACP) + H+ + Malonyl-[acyl-carrier protein] → 3-Oxotetradecanoyl-[acyl-carrier protein] + acyl carrier protein + CO2  (cytosol)
   Genes: (BN1069_RS15205 or BN1069_RS18045) and BN1069_RS15210

73. 3-oxoacyl-[acyl-carrier-protein] reductase (n-C14:0), EC 1.1.1.100
   3-Oxotetradecanoyl-[acyl-carrier protein] + H+ + NADPH ⇌ (R)-3-Hydroxytetradecanoyl-[acyl-carrier protein] + NADP+  (cytosol)
   Genes: BN1069_RS17335 or BN1069_RS14070 or BN1069_RS05105 or BN1069_RS09930 or BN1069_RS03465 or BN1069_RS12990 or BN1069_RS12850 or BN1069_RS05060 or BN1069_RS15875 or BN1069_RS05065 or BN1069_RS11245 or BN1069_RS15865

74. enoyl-[acyl-carrier-protein] reductase (NADPH) (n-C12:0), EC 1.3.1.10
   H+ + NADPH + trans-Dodec-2-enoyl-[acyl-carrier protein] → Dodecanoyl-ACP (n-C12:0ACP) + NADP+  (cytosol)
   Genes: BN1069_RS16250

75. 12mttritec2eACP[c][e]:nad[c]P+ oxidoreductase (A-specific), EC 1.3.1.10
   12-methyl-trans-tridec-2-enoyl-ACP + H+ + NADPH → 12-methyl-tridecanoyl-ACP + NADP+  (cytosol)
   Genes: BN1069_RS16250

76. 12-methyl-tridecanoyl-ACPmalonyl-[acyl-carrier-protein] C-acyltransferase (decarboxylating), EC 2.3.1.41
   12-methyl-tridecanoyl-ACP + H+ + Malonyl-[acyl-carrier protein] → 14-methyl-3-oxo-pentadecanoyl-ACP + acyl carrier protein + CO2  (cytosol)
   Genes: BN1069_RS15210 and (BN1069_RS15205 or BN1069_RS18045)